Sulfur metabolism - Chryseobacterium oryzae
KEGG pathway corz00920
Organism: Chryseobacterium oryzae (Prokaryotes > Bacteria > Bacteroidota > Chryseobacterium)
Projected from a reference pathway through KEGG orthologs, so not all of it need apply to this organism.
Class: Metabolism > Energy metabolism

Sulfur is an essential element for life and the metabolism of organic sulfur compounds plays an important role in the global sulfur cycle. Sulfur occurs in various oxidation states ranging from +6 in sulfate to -2 in sulfide (H2S). Sulfate reduction can occur in both an energy consuming assimilatory pathway and an energy producing dissimilatory pathway. The assimilatory pathway, which is found in a wide range of organisms, produces reduced sulfur compounds for the biosynthesis of S-containing amino acids and does not lead to direct excretion of sulfide. In the dissimilatory pathway, which is restricted to obligatory anaerobic bacterial and archaeal lineages, sulfate (or sulfur) is the terminal electron acceptor of the respiratory chain producing large quantities of inorganic sulfide. Both pathways start from the activation of sulfate by reaction with ATP to form adenylyl sulfate (APS). In the assimilatory pathway APS is converted to 3'-phosphoadenylyl sulfate (PAPS) and then reduced to sulfite, and sulfite is further reduced to sulfide by the assimilatory sulfite reductase. In the dissimilatory pathway APS is directly reduced to sulfite, and sulfite is further reduced to sulfide by the dissimilatory sulfite reductase. The capacity for oxidation of sulfur is quite widespread among bacteria and archaea, comprising phototrophs and chemolithoautotrophs. The SOX (sulfur-oxidation) system is a well-known sulfur oxidation pathway and is found in both photosynthetic and non-photosynthetic sulfur-oxidizing bacteria. Green sulfur bacteria and purple sulfur bacteria carry out anoxygenic photosynthesis with reduced sulfur compounds such as sulfide and elemental sulfur, as well as thiosulfate (in some species with the SOX system), as the electron donor for photoautotrophic growth. In some chemolithoautotrophic sulfur oxidizers (such as Thiobacillus denitrificans), it has been suggested that dissimilatory sulfur reduction enzymes operate in the reverse direction, forming a sulfur oxidation pathway from sulfite to APS and then to sulfate.

Reactions
  L-Serine => O-Acetyl-L-serine. L-Serine + Acetyl-CoA <=> O-Acetyl-L-serine + CoA (R00586, EC 2.3.1.30). Catalysed by serine O-acetyltransferase: MTP08_13360.
  3'-Phosphoadenylyl sulfate => Adenylyl sulfate. 3'-Phosphoadenylyl sulfate + H2O <=> Adenylyl sulfate + Orthophosphate (R00508, EC 3.1.3.7). Catalysed by bifunctional oligoribonuclease and PAP phosphatase NrnA: MTP08_02050.
  O-Succinyl-L-homoserine + Hydrogen sulfide => Succinate + L-Homocysteine. O-Succinyl-L-homoserine + Hydrogen sulfide <=> L-Homocysteine + Succinate (R01288, EC 2.5.1.-). Catalysed by O-succinylhomoserine sulfhydrylase: MTP08_02335.
  Thiosulfate => Sulfite. Thiosulfate + Cyanide ion <=> Sulfite + Thiocyanate (R01931, EC 2.8.1.1). Catalysed by thiosulfate sulfurtransferase: MTP08_09370.
  L-Homoserine => O-Succinyl-L-homoserine. Succinyl-CoA + L-Homoserine <=> CoA + O-Succinyl-L-homoserine (R01777, EC 2.3.1.46). Catalysed by homoserine O-acetyltransferase/O-succinyltransferase: MTP08_02325.
